EMBL GEMs Pseudoduganella violaceinigra DSM 15887: Aromatic Compound degradation
Organism: Pseudoduganella violaceinigra DSM 15887
6 reactions and 5 genes.
The model file names no subsystems; reactions are grouped by the subsystem or pathway that their identifiers have in BiGG, VMH, KEGG or MetaCyc, so a group may be only a fragment of its pathway.

1. 4-hydroxybenzoate--coenzyme A ligase, EC 6.2.1.27
   4-Hydroxybenzoate + ATP + CoA => AMP + Diphosphate + 4 hydroxybenoyl CoA  (cytosol)
   Genes: WP_028100395.1

2. 4-hydroxybenzoylCoA reducatse
   6 H+ + 4 hydroxybenoyl CoA + Ferredoxin (reduced form 4:2) => H2O + Benzoyl-CoA + Ferredoxin (oxidized form 4:2)  (cytosol)
   Genes: WP_028101947.1 and WP_028101948.1 and WP_083941026.1

3. Benzoylsuccinyl-CoA thiolase
   CoA + 4 H+ + O-Succinylbenzoyl-CoA <=> Succinyl-CoA + Benzoyl-CoA  (cytosol)

4. Benzyl alcohol dehydrogenase, EC 1.1.1.90
   NAD+ + Benzyl alcohol <=> H+ + NADH + Benzaldehyde  (cytosol)

5. Benzaldehyde dehydrogenase, EC 1.2.1.29
   H2O + NAD+ + Benzaldehyde => 2 H+ + NADH + Benzoate  (cytosol)
   Genes: WP_028104624.1

6. Benzoate CoA ligase, EC 6.2.1.25
   ATP + CoA + 4 H+ + Benzoate => AMP + Diphosphate + Benzoyl-CoA  (cytosol)
   Genes: WP_028100395.1